EMBL GEMs Pseudodesulfovibrio piezophilus C1TLV30 type strain C1TLV30: Transport, extracellular
Organism: Pseudodesulfovibrio piezophilus C1TLV30 type strain C1TLV30
28 reactions and 20 genes.
The model file names no subsystems; reactions are grouped by the subsystem or pathway that their identifiers have in BiGG, VMH, KEGG or MetaCyc, so a group may be only a fragment of its pathway.

reaction | equation | compartment | EC | gene rule | PMID
Acetaldehyde reversible transport | Acetaldehyde [extracellular space] ⇌ Acetaldehyde [cytosol] | several | - | none (spontaneous) | -
Adenine transport in via proton symport | Adenine [extracellular space] + H+ [extracellular space] → Adenine [cytosol] + H+ [cytosol] | several | - | WP_015414465.1 | -
D arabinose reversible transport | D Arabinose [extracellular space] ⇌ D Arabinose [cytosol] | several | - | - | -
ARGtiDF | L-Arginine [extracellular space] ⇌ L-Arginine [cytosol] | several | - | WP_015415274.1 | -
Choline transport via proton symport | Choline [extracellular space] + H+ [extracellular space] ⇌ Choline [cytosol] + H+ [cytosol] | several | - | - | -
CO2 transporter via diffusion | CO2 [extracellular space] ⇌ CO2 [cytosol] | several | - | none (spontaneous) | -
M-diaminopimelic acid ABC transport | ATP [cytosol] + H2O [cytosol] + Meso-2,6-Diaminoheptanedioate [extracellular space] → Meso-2,6-Diaminoheptanedioate [cytosol] + ADP [cytosol] + H+ [cytosol] + Phosphate [cytosol] | several | - | - | -
D lactate transport via proton symport | H+ [extracellular space] + D-Lactate [extracellular space] ⇌ H+ [cytosol] + D-Lactate [cytosol] | several | - | WP_015416427.1 | -
D-glucose transport in via proton symport | D-Glucose [extracellular space] + H+ [extracellular space] → D-Glucose [cytosol] + H+ [cytosol] | several | - | WP_015415224.1 | -
Glycolate transport via proton symport, reversible | Glycolate [extracellular space] + H+ [extracellular space] ⇌ Glycolate [cytosol] + H+ [cytosol] | several | - | WP_015416427.1 | -
Guanine reversible transport via proton symport | Guanine [extracellular space] + H+ [extracellular space] → Guanine [cytosol] + H+ [cytosol] | several | - | WP_015414465.1 | -
H2O transport via diffusion | H2O [extracellular space] ⇌ H2O [cytosol] | several | - | none (spontaneous) | -
H2St | Hydrogen sulfide [extracellular space] ⇌ Hydrogen sulfide [cytosol] | several | - | none (spontaneous) | -
Potassium reversible transport  via proton symport | H+ [extracellular space] + Potassium [extracellular space] → H+ [cytosol] + Potassium [cytosol] | several | - | WP_015413630.1 or WP_015413752.1 or WP_015414498.1 | -
L lactate reversible transport via proton symport | H+ [extracellular space] + L-Lactate [extracellular space] ⇌ H+ [cytosol] + L-Lactate [cytosol] | several | - | WP_015416427.1 | -
LYStiDF | L-Lysine [extracellular space] ⇌ L-Lysine [cytosol] | several | - | WP_015415274.1 | -
Sodium proton antiporter  HNA is 11 | Sodium [cytosol] + H+ [extracellular space] → H+ [cytosol] + Sodium [extracellular space] | several | - | WP_015414097.1 or WP_015415227.1 | -
Sodium proton antiporter (H:NA is 1.5) | 2 Sodium [cytosol] + 3 H+ [extracellular space] → 3 H+ [cytosol] + 2 Sodium [extracellular space] | several | - | WP_041721204.1 | -
Ammonia reversible transport | Ammonium [extracellular space] ⇌ Ammonium [cytosol] | several | - | WP_015414716.1 or WP_015415657.1 (can also be spontaneous) | -
NO transport (diffusion) | Nitric oxide [extracellular space] ⇌ Nitric oxide [cytosol] | several | - | - | -
O2 transport  diffusion | O2 [extracellular space] ⇌ O2 [cytosol] | several | - | none (spontaneous) | -
Ornithine transport via diffusion | Ornithine [extracellular space] ⇌ Ornithine [cytosol] | several | - | WP_015415274.1 | -
Phosphate reversible transport via symport | H+ [extracellular space] + Phosphate [extracellular space] ⇌ H+ [cytosol] + Phosphate [cytosol] | several | - | WP_015413877.1 or WP_015414920.1 or WP_015416441.1 | -
Pantothenate reversible transport via proton symport | H+ [extracellular space] + (R)-Pantothenate [extracellular space] ⇌ H+ [cytosol] + (R)-Pantothenate [cytosol] | several | - | WP_015413335.1 | -
L proline reversible transport via proton symport | H+ [extracellular space] + L-Proline [extracellular space] ⇌ H+ [cytosol] + L-Proline [cytosol] | several | - | WP_015413746.1 | -
SO4t4 2 | 2 Sodium [extracellular space] + Sulfate [extracellular space] → 2 Sodium [cytosol] + Sulfate [cytosol] | several | - | WP_015416098.1 | -
Spermidine transport out via proton antiport | Spermidine [cytosol] + H+ [extracellular space] → H+ [cytosol] + Spermidine [extracellular space] | several | - | WP_015414593.1 | -
Uracil transport via facilated diffusion | Uracil [extracellular space] ⇌ Uracil [cytosol] | several | - | WP_015416488.1 | -

Genes: WP_015414465.1, WP_015415274.1, WP_015416427.1, WP_015415224.1, WP_015413630.1, WP_015413752.1, WP_015414498.1, WP_015414097.1, WP_015415227.1, WP_041721204.1, WP_015414716.1, WP_015415657.1, WP_015413877.1, WP_015414920.1, WP_015416441.1, WP_015413335.1, WP_015413746.1, WP_015416098.1, WP_015414593.1, WP_015416488.1